Organism: Selaginella moellendorffii
Source: MapMan bin assignment (PLAZA 5.0)

Genes assigned to this bin (1):
- SMO114G0037

MapMan bin: Clade-specific metabolism > Brassicaceae > glucosinolate degradation > nitrilase
Identifier: 30.1.2.5
Parent bin: Clade-specific metabolism > Brassicaceae > glucosinolate degradation
